Novobiocin biosynthesis - Palaeococcus pacificus
KEGG pathway ppac00401
Organism: Palaeococcus pacificus (Prokaryotes > Archaea > Methanobacteriota > Palaeococcus)
Projected from a reference pathway through KEGG orthologs, so not all of it need apply to this organism.
Class: Metabolism > Biosynthesis of other secondary metabolites

Reactions
- L-Tyrosine <=> 3-(4-Hydroxyphenyl)pyruvate. L-Tyrosine + 2-Oxoglutarate <=> 3-(4-Hydroxyphenyl)pyruvate + L-Glutamate (R00734, EC 2.6.1.1, 2.6.1.9). Catalysed by aspartate aminotransferase: PAP_05920; histidinol-phosphate aminotransferase: PAP_03885.
